Organism: Thalassolituus maritimus. Proteins placed by automatic annotation (unreviewed entries).

Member: molybdopterin synthase (EC 2.8.1.12). Genes: SAMN05421686_102400 (A0A1N7KAG3)
  2 [molybdopterin-synthase sulfur-carrier protein]-C-terminal-Gly-aminoethanethioate + cyclic pyranopterin phosphate + H2O = molybdopterin + 2 [molybdopterin-synthase sulfur-carrier protein]-C-terminal Gly-Gly + 2 H(+) [RHEA:26333]
Member: molybdopterin molybdotransferase (EC 2.10.1.1). Genes: SAMN05421686_105226 (A0A1N7MJ43)
  adenylyl-molybdopterin + molybdate = Mo-molybdopterin + AMP + H(+) [RHEA:35047]
Member: GTP 3',8-cyclase (EC 4.1.99.22). Genes: moaA (SAMN05421686_102405, A0A1N7KBC0)
  GTP + AH2 + S-adenosyl-L-methionine = (8S)-3',8-cyclo-7,8-dihydroguanosine 5'-triphosphate + 5'-deoxyadenosine + L-methionine + A + H(+) [RHEA:49576]
Member: cyclic pyranopterin monophosphate synthase (EC 4.6.1.17). Genes: moaC (SAMN05421686_102402, A0A1N7KAW9)
  (8S)-3',8-cyclo-7,8-dihydroguanosine 5'-triphosphate = cyclic pyranopterin phosphate + diphosphate [RHEA:49580]
Other members. Genes: SAMN05421686_102403 (A0A1N7KB74)

Pathway: molybdopterin biosynthesis (cofactor biosynthesis) in Thalassolituus maritimus.
